One subsystem of 67826.48 (emmamglass/ProbioticsAndWomensHealth), a genome-scale metabolic model of Citrobacter sedlakii: 20 reactions and 24 genes.
The model file names no subsystems; reactions are grouped by the subsystem or pathway that their identifiers have in BiGG, VMH, KEGG or MetaCyc, so a group may be only a fragment of its pathway.
The model names genes by KEGG entries, such as ecv:APECO1_1745. These are probably homologs, not this organism's own genes.

reaction | equation | compartment | EC | gene rule | PMID
sedoheptulose 7-phosphate isomerase | Sedoheptulose7-phosphate <-> D-Glycero-D-manno-heptose7-phosphate | cytosol | 5.3.1.28 | ecv:APECO1_1745 or adi:B5T_03502 | -
D-glycero-D-manno-heptose 7-phosphate kinase | ATP + D-Glycero-D-manno-heptose7-phosphate <-> ADP + H+ + D-Glycero-D-manno-heptose1-7-bisphosphate | cytosol | 2.7.1.167 | cfar:CI104_03780 | -
D-Glycero-Beta-D-Manno-Heptose 1,7-Bisphosphate 7-Phosphohydrolase | D-Glycero-D-manno-heptose1-7-bisphosphate + H2O <-> D-Glycero-D-manno-heptose1-phosphate + Phosphate | cytosol | 3.1.3.82 | cfar:CI104_05455 | -
D-glycero-D-manno-hepose 1-phosphate adenyltransferase | ATP + D-Glycero-D-manno-heptose1-phosphate -> PPi + ADP-D-glycero-D-manno-heptose | cytosol | 2.7.7.70 | cfar:CI104_03780 | -
ADP-D-glycero-D-manno-heptose 6-epimerase | ADP-D-glycero-D-manno-heptose <-> ADP-L-glycero-D-manno-heptose | cytosol | 5.1.3.20 | cro:ROD_41981 | -
D-glycero-alpha-D-manno-heptose 7-phosphate aldose-ketose-isomerase | Sedoheptulose7-phosphate <-> (5R)-5-[(1R)-1-hydroxy-2-(phosphonatooxy)ethyl]-alpha-D-lyxopyranose | cytosol | 5.3.1.28 | ecv:APECO1_1745 or adi:B5T_03502 | -
D-Glycero-Alpha-D-Manno-Heptose 1,7-Bisphosphate 7-Phosphohydrolase | (5R)-5-[(1R)-1-hydroxy-2-(phosphonatooxy)ethyl]-1-O-phosphonato-alpha-D-lyxopyranose + H2O <-> 1-O-phosphonato-D-glycero-alpha-D-manno-heptopyranose + Phosphate | cytosol | 3.1.3.83 | cfar:CI104_05455 | -
Udp-2,3-Diacylglucosamine Pyrophosphatase | H2O + UDP-2,3-bis(3-hydroxytetradecanoyl)glucosamine -> 2 H+ + UMP + Lipid X | cytosol | 3.6.1.54 | cro:ROD_05561 | -
Udp-2,3-Bis(3-Hydroxytetradecanoyl)Glucosamine:2,3-Bis-(3-Hydroxytetradecanoyl)-Alpha-D-Glucosaminyl-1-Phosphate 2,3-Bis(3-Hydroxytetradecanoyl)-Glucosaminyltransferase | Lipid X + UDP-2,3-bis(3-hydroxytetradecanoyl)glucosamine <-> Lipid A disaccharide + UDP | cytosol | 2.4.1.182 | bacc:BRDCF_p905 or cfar:CI104_05360 | -
Lipid-A 4'-Kinase | Lipid A disaccharide + ATP <-> Lipid IV(A) + ADP + H+ | cytosol | 2.7.1.130 | cfar:CI104_09065 or nco:AAW31_10885 | -
Cmp-3-Deoxy-D-Manno-Oct-2-Ulosonate:Lipid Iva 3-Deoxy-D-Manno-Oct-2-Ulosonate Transferase | CMP-KDO + Lipid IV(A) <-> KDO-lipid IV(A) + CMP + H+ | cytosol | 2.4.99.12 | caf:AL524_02390 or hor:Hore_18890 or hhl:Halha_2401 | -
Cmp-3-Deoxy-D-Manno-Oct-2-Ulosonate:(Kdo)-Lipid Iva 3-Deoxy-D-Manno-Oct-2-Ulosonate Transferase | CMP-KDO + KDO-lipid IV(A) <-> kdo2-lipid iva + CMP + H+ | cytosol | 2.4.99.13 | caf:AL524_02390 or hor:Hore_18890 or hhl:Halha_2401 | -
LAUROYLACYLTRAN-RXN | kdo2-lipid iva + Dodecanoyl-ACP <-> Lauroyl-KDO2-lipid IV(A) + ACP | cytosol | 2.3.1.-, 2.3.1.241 | caf:AL524_17080 or gqu:AWC35_01185 | -
Endotoxin Synthesis (myristoyl transferase) | kdo2-lipid a + ACP <-> Lauroyl-KDO2-lipid IV(A) + Myristoyl-ACP | cytosol | 2.3.1.- | cro:ROD_18961 or btrh:F543_17070 | -
(R)-3-Hydroxytetradecanoly-[Acyl-Carrier-Protein]:Udp-N-Acetyl-Glucosamine 3-O-(3-Hydroxytetradecanoyl)Transferase | UDP-N-acetylglucosamine + H+ + HMA <-> UDP-3-O-(beta-hydroxymyristoyl)-N-acetylglucosamine + ACP | cytosol | 2.3.1.129 | cama:F384_00940 | -
LpxC deacetylase | H2O + UDP-3-O-(beta-hydroxymyristoyl)-N-acetylglucosamine <-> Acetate + UDP-3-O-(beta-hydroxymyristoyl)-D-glucosamine | cytosol | 3.5.1.108 | cro:ROD_01021 | -
(3R)-3-Hydroxymyristoyl-[Acyl-Carrier Protein]:Udp-3-O-[(3R)-3-Hydroxymyristoyl]-Alpha-D-Glucosamine N-Acetyltransferase | UDP-2,3-bis(3-hydroxytetradecanoyl)glucosamine + ACP <-> UDP-3-O-(beta-hydroxymyristoyl)-D-glucosamine + HMA | cytosol | 2.3.1.191 | cama:F384_00930 | -
2-Dehydro-3-deoxy-D-octonate-8-phosphate | H2O + Phosphoenolpyruvate + D-Arabinose5-phosphate -> Phosphate + 3-Deoxy-D-manno-octulosonate8-phosphate | cytosol | 2.5.1.55, 4.1.2.16 | caf:AL524_13925 | -
3-Deoxy-Manno-Octulosonate-8-Phosphatase | 3-Deoxy-D-manno-octulosonate8-phosphate + H2O -> KDO + Phosphate | cytosol | 3.1.3.45 | cir:C2U53_06680 or era:ERE_05920 | -
CTP:3-deoxy-D-manno-octulosonate cytidylyltransferase | CTP + KDO -> CMP-KDO + PPi + H+ | cytosol | 2.7.7.38 | cro:ROD_09861 | -

Genes: ecv:APECO1_1745, adi:B5T_03502, caf:AL524_17080, gqu:AWC35_01185, cfar:CI104_05455, cama:F384_00940, cfar:CI104_09065, nco:AAW31_10885, cro:ROD_18961, btrh:F543_17070, caf:AL524_02390, hor:Hore_18890, hhl:Halha_2401, cama:F384_00930, bacc:BRDCF_p905, cfar:CI104_05360, cro:ROD_41981, cro:ROD_01021, cir:C2U53_06680, era:ERE_05920, cfar:CI104_03780, cro:ROD_05561, cro:ROD_09861, caf:AL524_13925

Subsystem: Lipopolysaccharide biosynthesis